Coenzyme metabolism > coenzyme A biosynthesis > phosphopantothenoylcysteine synthetase
Capsicum annuum, MapMan bin assignment (PLAZA 5.0)

Identifier: 7.4.3
Parent bin: Coenzyme metabolism > coenzyme A biosynthesis

Genes assigned to this bin (2):
- CAN.G47.19
- CAN.G617.2
